Regulon: Tp5g04800 targets
Species: Thellungiella parvula
Database: PlantRegMap
Method: promoter motif matches that lie in conserved elements or pass the FunTFBS conservation filter

Targets with a functional binding site (FunTFBS) (10):
Tp1g00670, Tp1g02540, Tp2g26040, Tp3g14760, Tp4g12340, Tp5g24930, Tp6g00360, Tp6g28680, Tp7g27270, Tp7g27280

Targets with a motif in a conserved element (41):
Tp3g06430, Tp1g35870, Tp7g29160, Tp7g35280, Tp1g18170, Tp6g21650, Tp6g25520, Tp5g24190, Tp7g35730, Tp6g41030, Tp7g19230, Tp6g37600, Tp6g31790, Tp3g23440, Tp5g01110, Tp2g01860, Tp1g24060, Tp5g23660, Tp7g34100, Tp6g02980, Tp5g04910, Tp3g06440, Tp1g21940, Tp1g01080, Tp3g23430,
Tp6g35820, Tp5g35890, Tp5g06170, Tp1g39500, Tp4g24380, Tp2g00660, Tp2g03530, Tp2g19030, Tp3g03350, Tp4g03460, Tp2g24040, Tp2g24220, Tp3g01940, Tp2g24030, Tp2g06560, Tp6g34600
